Clusters of the STRING functional association network
Organism: Chromohalobacter israelensis DSM 3043

GGDEF domain, and Histidine Phosphotransfer domain: CSAL_RS17095, CSAL_RS02335, CSAL_RS04080, CSAL_RS04245, CSAL_RS04655, CSAL_RS04825, CSAL_RS05430, CSAL_RS05445, CSAL_RS06680, CSAL_RS16920, CSAL_RS08475, CSAL_RS08735, CSAL_RS16970, CSAL_RS10905, CSAL_RS12875, CSAL_RS12975, CSAL_RS13500, CSAL_RS14320, CSAL_RS14470, CSAL_RS14555, CSAL_RS16530
GGDEF domain, and Histidine Phosphotransfer domain: CSAL_RS17095, CSAL_RS02335, CSAL_RS04245, CSAL_RS04825, CSAL_RS05430, CSAL_RS05445, CSAL_RS06680, CSAL_RS16920, CSAL_RS08475, CSAL_RS08735, CSAL_RS10905, CSAL_RS12875, CSAL_RS12975, CSAL_RS13500, CSAL_RS14470, CSAL_RS16530
EAL domain, and PAS fold-4: CSAL_RS17095, CSAL_RS02335, CSAL_RS04245, CSAL_RS04825, CSAL_RS05430, CSAL_RS05445, CSAL_RS06680, CSAL_RS08475, CSAL_RS10905, CSAL_RS13500, CSAL_RS16530
PAC motif, and Histidine Phosphotransfer domain: CSAL_RS02335, CSAL_RS04245, CSAL_RS04825, CSAL_RS05445, CSAL_RS13500, CSAL_RS16530
Domain present in phytochromes and cGMP-specific phosphodiesterases.: CSAL_RS17095, CSAL_RS05430, CSAL_RS06680, CSAL_RS08475, CSAL_RS10905
Helix_turn_helix, Lux Regulon, and PAS fold-4: CSAL_RS04420, CSAL_RS04435, CSAL_RS08325, uvrY, CSAL_RS15320, CSAL_RS15325
Two-component regulatory system, and Host cell: CSAL_RS03465, CSAL_RS03470, CSAL_RS03750, CSAL_RS03755, CSAL_RS04965, CSAL_RS04970, CSAL_RS07350, CSAL_RS07360, CSAL_RS07365, CSAL_RS16915, CSAL_RS09030, CSAL_RS09035, CSAL_RS12240, CSAL_RS12245, CSAL_RS17755, CSAL_RS13145, CSAL_RS13150, phoB, phoR
Two-component regulatory system: CSAL_RS03465, CSAL_RS03470, CSAL_RS03750, CSAL_RS03755, CSAL_RS04965, CSAL_RS04970, CSAL_RS09030, CSAL_RS09035, CSAL_RS17755, CSAL_RS13145, CSAL_RS13150
OmpR/PhoB-type DNA-binding domain, and Two-component sensor kinase N-terminal: CSAL_RS03465, CSAL_RS03470, CSAL_RS09030, CSAL_RS09035, CSAL_RS13145, CSAL_RS13150
Two-component regulatory system: CSAL_RS03750, CSAL_RS03755, CSAL_RS04965, CSAL_RS04970, CSAL_RS17755
Sigma-54 interaction domain, ATP-binding site 2, and Peptidyl-histidine modification: CSAL_RS01225, glnL, ntrC, norR, hmpA, CSAL_RS03690, CSAL_RS03695, glrR, CSAL_RS11335, CSAL_RS12185, CSAL_RS12190, CSAL_RS14360, CSAL_RS15505
Sigma-54 interaction domain, ATP-binding site 2, and DNA-binding transcription activator activity: CSAL_RS03690, CSAL_RS03695, glrR, CSAL_RS11335, CSAL_RS14360
Mixed, incl. S1 domain, and RNA catabolic process: rluD, pgeF, rhlE, rnr, rlmB, CSAL_RS05800, ylqF, rnd, hrpA, rne, CSAL_RS10445, rpsA, tmcA, engB, rph
Mixed, incl. Protein transport across the cell outer membrane, and DNA binding HTH domain, Fis-type: CSAL_RS05450, CSAL_RS05455, CSAL_RS05460, CSAL_RS05465, CSAL_RS16745
Mixed, incl. Maturation of SSU-rRNA, and DbpA RNA binding domain: CSAL_RS05800, hrpA, CSAL_RS10445, rpsA, tmcA
Mixed, incl. Queuosine metabolic process, and Asp/Glu racemase: CSAL_RS00995, CSAL_RS01000, CSAL_RS16820, queF, CSAL_RS10325, CSAL_RS10330, CSAL_RS10335, CSAL_RS10340, queC, queE, CSAL_RS10355, CSAL_RS10360
Queuosine metabolic process: queF, queC, queE, CSAL_RS10355, CSAL_RS10360
Mostly uncharacterized, incl. Taurine and hypotaurine metabolism, and Cryptochrome/DNA photolyase, FAD-binding domain-like superfamily: pdxR, CSAL_RS00800, CSAL_RS00810, isfD, CSAL_RS01755, CSAL_RS01760, CSAL_RS02340, CSAL_RS02345, CSAL_RS02350, CSAL_RS02355, CSAL_RS02360, CSAL_RS02365, phrB, CSAL_RS02375, CSAL_RS02380, CSAL_RS02385, CSAL_RS17130, CSAL_RS04610, CSAL_RS05585, CSAL_RS05590, CSAL_RS05595, CSAL_RS06240, CSAL_RS06245, CSAL_RS06590, Csal_1298, CSAL_RS07590, CSAL_RS07595, CSAL_RS07600, CSAL_RS07605, CSAL_RS08490, CSAL_RS12650, CSAL_RS13275, CSAL_RS13280, CSAL_RS13285, CSAL_RS13290, ettA, isfD2, CSAL_RS13755
Mostly uncharacterized, incl. Cryptochrome/DNA photolyase, FAD-binding domain-like superfamily, and Intramolecular lyase activity: CSAL_RS01755, CSAL_RS01760, CSAL_RS02340, CSAL_RS02345, CSAL_RS02350, CSAL_RS02355, CSAL_RS02360, CSAL_RS02365, phrB, CSAL_RS02375, CSAL_RS02380, CSAL_RS02385, CSAL_RS17130, CSAL_RS04610, CSAL_RS05585, CSAL_RS05590, CSAL_RS05595, CSAL_RS06240, CSAL_RS06245, CSAL_RS07590, CSAL_RS07595, CSAL_RS07600, CSAL_RS07605, CSAL_RS08490, CSAL_RS12650, CSAL_RS13275, CSAL_RS13280, CSAL_RS13285, CSAL_RS13290, ettA, CSAL_RS13755
Mostly uncharacterized, incl. Cryptochrome/DNA photolyase, FAD-binding domain-like superfamily, and Intramolecular lyase activity: CSAL_RS01755, CSAL_RS01760, CSAL_RS02340, CSAL_RS02345, CSAL_RS02350, CSAL_RS02355, CSAL_RS02360, CSAL_RS02365, phrB, CSAL_RS02375, CSAL_RS02380, CSAL_RS02385, CSAL_RS17130, CSAL_RS04610, CSAL_RS06240, CSAL_RS06245, CSAL_RS12650, CSAL_RS13275, CSAL_RS13280, CSAL_RS13285, CSAL_RS13290, ettA
Mixed, incl. Cryptochrome/DNA photolyase, FAD-binding domain-like superfamily, and Intramolecular lyase activity: CSAL_RS01755, CSAL_RS01760, CSAL_RS02340, CSAL_RS02345, CSAL_RS02350, CSAL_RS02355, CSAL_RS02360, CSAL_RS02365, phrB, CSAL_RS02375, CSAL_RS02380, CSAL_RS02385, CSAL_RS17130, CSAL_RS04610, CSAL_RS06240, CSAL_RS06245, CSAL_RS12650
Mixed, incl. Cryptochrome/DNA photolyase, FAD-binding domain-like superfamily, and Amine oxidase: CSAL_RS02340, CSAL_RS02345, CSAL_RS02350, CSAL_RS02355, CSAL_RS02360, CSAL_RS02365, phrB, CSAL_RS02375, CSAL_RS02380, CSAL_RS02385, CSAL_RS17130, CSAL_RS04610
Mixed, incl. Amine oxidase, and SnoaL-like domain: CSAL_RS02340, CSAL_RS02345, CSAL_RS02350, CSAL_RS02355, CSAL_RS02360, CSAL_RS02365
Mixed, incl. Amidase activity, and Molecular adaptor activity: CSAL_RS01755, CSAL_RS01760, CSAL_RS06240, CSAL_RS06245, CSAL_RS12650
Mixed, incl. ABC-transporter extension domain, and PAC motif: CSAL_RS13275, CSAL_RS13280, CSAL_RS13285, CSAL_RS13290, ettA
Mixed, incl. Exopolysaccharide synthesis, ExoD, and Sigma-70, region 4: CSAL_RS05585, CSAL_RS05590, CSAL_RS05595, CSAL_RS08490, CSAL_RS13755
Fatty acid elongation, and Sulfite exporter TauE/SafE: pdxR, CSAL_RS00800, CSAL_RS00810, isfD, isfD2
Mixed, incl. Polysaccharide biosynthetic process, and Crp-type HTH domain: rhtA, CSAL_RS00990, CSAL_RS03555, CSAL_RS04470, CSAL_RS04475, CSAL_RS05040, CSAL_RS05795, CSAL_RS06325, CSAL_RS06330, CSAL_RS06335, CSAL_RS06340, CSAL_RS07315, CSAL_RS07320, CSAL_RS08550, CSAL_RS08555, CSAL_RS08560, CSAL_RS08565, CSAL_RS17210, CSAL_RS17455, CSAL_RS17215, CSAL_RS17460, CSAL_RS17225, CSAL_RS17230, CSAL_RS17235, CSAL_RS08590, CSAL_RS08595, CSAL_RS08605, CSAL_RS08610, CSAL_RS08615, CSAL_RS16950, CSAL_RS08675, CSAL_RS08680, CSAL_RS08685, CSAL_RS08690, CSAL_RS08695, CSAL_RS08700, CSAL_RS08705, CSAL_RS08710, CSAL_RS08715, CSAL_RS08720, CSAL_RS08725, galE, CSAL_RS08920, CSAL_RS08925, CSAL_RS08980, CSAL_RS08985, CSAL_RS08990, CSAL_RS08995, CSAL_RS09000, galU, CSAL_RS09445, CSAL_RS16960, CSAL_RS10880, CSAL_RS10885, CSAL_RS13440, CSAL_RS15075
Mixed, incl. Polysaccharide biosynthetic process, and Crp-type HTH domain: CSAL_RS04470, CSAL_RS04475, CSAL_RS05040, CSAL_RS05795, CSAL_RS07315, CSAL_RS07320, CSAL_RS08550, CSAL_RS08555, CSAL_RS08560, CSAL_RS08565, CSAL_RS17210, CSAL_RS17455, CSAL_RS17215, CSAL_RS17460, CSAL_RS17225, CSAL_RS17230, CSAL_RS17235, CSAL_RS08590, CSAL_RS08595, CSAL_RS08605, CSAL_RS08610, CSAL_RS08615, CSAL_RS16950, CSAL_RS08675, CSAL_RS08680, CSAL_RS08685, CSAL_RS08690, CSAL_RS08695, CSAL_RS08700, CSAL_RS08705, CSAL_RS08710, CSAL_RS08715, CSAL_RS08720, CSAL_RS08725, galE, CSAL_RS08920, CSAL_RS08925, CSAL_RS08980, CSAL_RS08985, CSAL_RS08990, CSAL_RS08995, CSAL_RS09000, galU, CSAL_RS09445, CSAL_RS16960, CSAL_RS10880, CSAL_RS10885, CSAL_RS13440, CSAL_RS15075
Polysaccharide biosynthetic process, and O-Antigen nucleotide sugar biosynthesis: CSAL_RS05795, CSAL_RS07315, CSAL_RS07320, CSAL_RS08550, CSAL_RS08555, CSAL_RS08560, CSAL_RS08565, CSAL_RS17210, CSAL_RS17455, CSAL_RS17215, CSAL_RS17460, CSAL_RS17225, CSAL_RS17230, CSAL_RS17235, CSAL_RS08590, CSAL_RS08595, CSAL_RS16950, CSAL_RS08675, CSAL_RS08680, CSAL_RS08685, CSAL_RS08690, CSAL_RS08695, CSAL_RS08700, CSAL_RS08705, CSAL_RS08710, CSAL_RS08715, CSAL_RS08720, CSAL_RS08725, galE, CSAL_RS08920, CSAL_RS08925, CSAL_RS08980, CSAL_RS08985, CSAL_RS08990, CSAL_RS08995, CSAL_RS09000, galU, CSAL_RS09445, CSAL_RS15075
Polysaccharide biosynthetic process, and EpsG family: CSAL_RS08550, CSAL_RS08555, CSAL_RS08560, CSAL_RS08565, CSAL_RS17210, CSAL_RS17455, CSAL_RS17215, CSAL_RS17460, CSAL_RS17225, CSAL_RS17230, CSAL_RS17235, CSAL_RS08590, CSAL_RS08595, CSAL_RS16950, CSAL_RS08675, CSAL_RS08680, CSAL_RS08685, CSAL_RS08690, CSAL_RS08695, CSAL_RS08700, CSAL_RS08705, CSAL_RS08710, CSAL_RS08715, CSAL_RS08720, CSAL_RS08725, galE, CSAL_RS08920, CSAL_RS08925, CSAL_RS08990, galU, CSAL_RS09445, CSAL_RS15075
Mixed, incl. O-Antigen nucleotide sugar biosynthesis, and Glycosyltransferase subfamily 4-like, N-terminal domain: CSAL_RS17230, CSAL_RS17235, CSAL_RS08590, CSAL_RS08595, CSAL_RS16950, CSAL_RS08675, CSAL_RS08680, CSAL_RS08685, CSAL_RS08690, CSAL_RS08695, CSAL_RS08700, CSAL_RS08705, CSAL_RS08710, CSAL_RS08715, CSAL_RS08720, CSAL_RS08725, galE, CSAL_RS08920, CSAL_RS08925, CSAL_RS08990, galU, CSAL_RS09445, CSAL_RS15075
O-Antigen nucleotide sugar biosynthesis, and Bacterial sugar transferase: CSAL_RS17230, CSAL_RS17235, CSAL_RS08590, CSAL_RS08595, CSAL_RS08675, CSAL_RS08680, CSAL_RS08685, galE, CSAL_RS08920, CSAL_RS08925, CSAL_RS08990, galU, CSAL_RS09445, CSAL_RS15075
Mixed, incl. Bacterial sugar transferase, and GDP-mannose metabolic process: CSAL_RS17230, CSAL_RS17235, CSAL_RS08675, CSAL_RS08680, CSAL_RS08685, CSAL_RS08990, CSAL_RS15075
O-Antigen nucleotide sugar biosynthesis: galE, CSAL_RS08920, CSAL_RS08925, galU, CSAL_RS09445
Mixed, incl. EpsG family, and Polysaccharide biosynthesis protein: CSAL_RS08690, CSAL_RS08695, CSAL_RS08700, CSAL_RS08705, CSAL_RS08710
Mixed, incl. 50S ribosome-binding GTPase, and Regulation of response to stress: rluD, pgeF, rhlE, rlmB, ylqF, engB
Mixed, incl. EpsG family, and Citrate transporter-like domain: CSAL_RS08560, CSAL_RS08565, CSAL_RS17210, CSAL_RS17455, CSAL_RS17215, CSAL_RS17460, CSAL_RS17225
Glycosyl transferase family 2, and Crp-type HTH domain: CSAL_RS05040, CSAL_RS08605, CSAL_RS08610, CSAL_RS08615, CSAL_RS10880, CSAL_RS13440
Mixed, incl. Outer membrane protein, OmpW, and L-amino acid efflux transmembrane transporter activity: rhtA, CSAL_RS00990, CSAL_RS03555, CSAL_RS06325, CSAL_RS06330, CSAL_RS06335, CSAL_RS06340
